Glycogen biosynthesis in Mycobacterium celatum

Class: Glycan biosynthesis. Proteins placed by automatic annotation (unreviewed entries).

Member: glucose-1-phosphate adenylyltransferase (EC 2.7.7.27). Genes: glgC (AWB95_21970, A0A1X1RHK8)
  alpha-D-glucose 1-phosphate + ATP + H(+) = ADP-alpha-D-glucose + diphosphate [RHEA:12120]
Member: maltokinase (EC 2.7.1.175). Genes: AWB95_15285 (A0A1X1RP52)
  D-maltose + ATP = alpha-maltose 1-phosphate + ADP + H(+) [RHEA:31915]
Member: starch synthase (maltosyl-transferring) (EC 2.4.99.16). Genes: glgE (AWB95_06140, A0A1X1RU52)
  alpha-maltose 1-phosphate + [(1->4)-alpha-D-glucosyl](n) = [(1->4)-alpha-D-glucosyl](n+2) + phosphate [RHEA:42692]
Other members. Genes: glgB (AWB95_06135, A0A1X1RU32)
